Araip.W94MZ targets
Arachis ipaensis, PlantRegMap

Method: promoter motif matches that lie in conserved elements or pass the FunTFBS conservation filter

Targets with a functional binding site (FunTFBS) (53):
Araip.13JEH, Araip.18621, Araip.1JL7K, Araip.27007, Araip.2IU79, Araip.43QU3, Araip.4A57R, Araip.514Q3, Araip.5B8UQ, Araip.645I6, Araip.67A76, Araip.6CS90, Araip.6D55B, Araip.6L19K, Araip.73NN3, Araip.79XBV, Araip.7Y47H, Araip.85I7Y, Araip.8U4CD, Araip.92AJE, Araip.98G5D, Araip.9QC4X, Araip.A7LEY, Araip.AKW6F, Araip.ARJ2W,
Araip.BS8H7, Araip.F1U8Y, Araip.FP06E, Araip.JRN7V, Araip.K8YR1, Araip.KRL84, Araip.L38X1, Araip.L65BA, Araip.N6UTJ, Araip.NEI5K, Araip.P0CYG, Araip.PC9NR, Araip.PS258, Araip.Q3Y6U, Araip.QE28C, Araip.RYZ75, Araip.V3N9B, Araip.V50V7, Araip.VLM2P, Araip.WL13N, Araip.WU7M8, Araip.WZP7E, Araip.X1ZFF, Araip.XG1QH, Araip.XTW4A,
Araip.Y9BH7, Araip.YFS36, Araip.ZQ78E

Targets with a motif in a conserved element (427):
Araip.00FG1, Araip.00RKE, Araip.021C3, Araip.02P6R, Araip.03Q00, Araip.05K4G, Araip.08H2V, Araip.09PBC, Araip.0MB9K, Araip.10U6A, Araip.10YD3, Araip.12A3Y, Araip.18474, Araip.18QQE, Araip.1AP9K, Araip.1CV02, Araip.1I1JH, Araip.1J5NF, Araip.1S76R, Araip.1U1PJ, Araip.1Y9G3, Araip.20T4P, Araip.24N70, Araip.26FIE, Araip.26HJE,
Araip.26VZ5, Araip.272R4, Araip.27NWE, Araip.28KZQ, Araip.2B206, Araip.2D3N5, Araip.2KU4C, Araip.2Q9GX, Araip.2S2Q5, Araip.2X0BY, Araip.2Y8GA, Araip.308FD, Araip.32AS0, Araip.32VY0, Araip.33BUE, Araip.33TM9, Araip.34J4X, Araip.386YD, Araip.38EB6, Araip.38XYU, Araip.3AJ31, Araip.3L57J, Araip.3L5D5, Araip.3NR44, Araip.3P9UQ,
Araip.3T3KE, Araip.3TH5N, Araip.3X3E2, Araip.3X7VM, Araip.45JH8, Araip.46P6M, Araip.47BVW, Araip.4C13U, Araip.4ET1M, Araip.4JZ1Y, Araip.4TX6Y, Araip.4V1C3, Araip.51XF1, Araip.53007, Araip.53FN2, Araip.54HF7, Araip.562HR, Araip.58UVE, Araip.5QC2R, Araip.5R2NN, Araip.5U4ZP, Araip.5VL7B, Araip.65HZ4, Araip.693AI, Araip.6HR2R,
Araip.6I0UC, Araip.6I6W5, Araip.6K2AJ, Araip.6L5X2, Araip.6L9NU, Araip.6WV2C, Araip.6Y0IQ, Araip.72FUN, Araip.73M7U, Araip.76FEY, Araip.78QGT, Araip.7B0U4, Araip.7G62B, Araip.7IG36, Araip.7L3BE, Araip.7MS83, Araip.7N99V, Araip.7QP65, Araip.7W4LM, Araip.81NU7, Araip.82U6K, Araip.8466X, Araip.882KX, Araip.8E70L, Araip.8NR3H,
Araip.8R33D, Araip.8RS63, Araip.8TI0S, Araip.8W4UM, Araip.8Y1QY, Araip.8Z3VM, Araip.8ZP6J, Araip.92KUS, Araip.93VW8, Araip.95VTL, Araip.95XKM, Araip.975R6, Araip.9A3ZM, Araip.9D1B8, Araip.9NJ9P, Araip.9RU7M, Araip.9SE5V, Araip.9SH43, Araip.9Y0KF, Araip.A0QTQ, Araip.A22ZE, Araip.A515G, Araip.AR3S4, Araip.AV277, Araip.AWX8Y,
Araip.B3LQS, Araip.B6K9P, Araip.B8YGG, Araip.BB0SK, Araip.BD7KI, Araip.BH8CB, Araip.BJH1X, Araip.BK34C, Araip.BMG9B, Araip.BR73Z, Araip.BS8M5, Araip.BU2BX, Araip.BX1EY, Araip.C2ZRH, Araip.C5P37, Araip.C5TMY, Araip.C5ZFD, Araip.C70U7, Araip.C8XD3, Araip.CAF5B, Araip.CCB6D, Araip.CG2LF, Araip.CLA2V, Araip.CM0IR, Araip.CR0DV,
Araip.CSG3E, Araip.CSZ5I, Araip.CW8LJ, Araip.D0XH2, Araip.D25HB, Araip.D3JC1, Araip.D6PZJ, Araip.D83F2, Araip.D8U36, Araip.DAG84, Araip.DN5E4, Araip.DS8J6, Araip.DT0G1, Araip.DT0W2, Araip.DTK89, Araip.DV7PW, Araip.DX8QW, Araip.E035B, Araip.EEN8Y, Araip.EK9Q1, Araip.EL37U, Araip.EQ5RE, Araip.EW35C, Araip.EWD02, Araip.EZA2N,
Araip.F3IR2, Araip.F4XUG, Araip.F7U2R, Araip.FD663, Araip.FDB5S, Araip.FG0DM, Araip.FPQ85, Araip.FQ3NJ, Araip.FT6S0, Araip.FVL5K, Araip.G3EM2, Araip.G3KHB, Araip.G4XYW, Araip.G5M3E, Araip.G779L, Araip.G989A, Araip.G9J64, Araip.GN10J, Araip.GN34D, Araip.GN8EF, Araip.GP33L, Araip.GPN3I, Araip.GS5D1, Araip.GSF2H, Araip.H1YPT,
Araip.H25EC, Araip.H60AZ, Araip.H6BYJ, Araip.H6QSZ, Araip.H7369, Araip.HJ4HS, Araip.HK2BK, Araip.HS258, Araip.HS4W2, Araip.HTB58, Araip.HTM0X, Araip.HW618, Araip.HYG6U, Araip.I0PWR, Araip.I37ZS, Araip.I3LCA, Araip.I3MB4, Araip.I3NGD, Araip.I53JU, Araip.ILF9M, Araip.IU6TI, Araip.IW1QB, Araip.IW8WM, Araip.J03VI, Araip.J29L0,
Araip.J3IP9, Araip.J3L0S, Araip.J67M0, Araip.J6HFZ, Araip.JH3R0, Araip.JK9KE, Araip.JM8U2, Araip.JQJ59, Araip.JQQ8M, Araip.JV3XS, Araip.JWF3E, Araip.JYQ4Z, Araip.K2ALY, Araip.K6RXL, Araip.KP2J5, Araip.KWC0F, Araip.KX7T5, Araip.L0DD2, Araip.L1PEE, Araip.L2L5B, Araip.L2XTS, Araip.L4VBH, Araip.L79BX, Araip.L7BV5, Araip.L9WSM,
Araip.LB5HI, Araip.LC3XS, Araip.LC655, Araip.LF9IQ, Araip.LH5XD, Araip.LJK6I, Araip.LQ35J, Araip.LW9GQ, Araip.LX3Q0, Araip.LY7U3, Araip.M02FS, Araip.M09MV, Araip.M0S48, Araip.MB8CP, Araip.MC99C, Araip.MD8YR, Araip.MFT4K, Araip.MI2NC, Araip.MLW7G, Araip.MQW3B, Araip.N0BVI, Araip.N21VK, Araip.N272T, Araip.N48H8, Araip.N54GH,
Araip.N6QX9, Araip.N8HHR, Araip.NG8TV, Araip.NG9G9, Araip.NGX2J, Araip.NH1BG, Araip.NH8ZA, Araip.NH9ZF, Araip.NI2BS, Araip.NL5F4, Araip.NL7BI, Araip.NN0C8, Araip.NN6IB, Araip.NT1RC, Araip.NYJ4Q, Araip.P4JQQ, Araip.P5IJS, Araip.P5QDE, Araip.P60YZ, Araip.P7YCF, Araip.P91WC, Araip.PA52F, Araip.PC28F, Araip.PEK5S, Araip.PFR0R,
Araip.PKN8E, Araip.PNX61, Araip.PP5S8, Araip.PRA5B, Araip.PT7IJ, Araip.PU5EV, Araip.PWK81, Araip.Q149A, Araip.Q1U6D, Araip.Q8D9U, Araip.Q98DA, Araip.Q9BA1, Araip.QC185, Araip.QE0LQ, Araip.QF04Q, Araip.QP2XD, Araip.QRT3N, Araip.QV428, Araip.QW1QM, Araip.QZ1ET, Araip.R1LY9, Araip.R5W4R, Araip.R6X3X, Araip.RA8ZY, Araip.RBN7C,
Araip.RE92A, Araip.RQP9B, Araip.RV63R, Araip.S04QV, Araip.SBH16, Araip.SD7KT, Araip.SEJ0X, Araip.SQ2UA, Araip.ST0CU, Araip.SZ7Q5, Araip.T1WVL, Araip.T371H, Araip.T41UH, Araip.TCC2K, Araip.TF4DI, Araip.TF81A, Araip.TID01, Araip.TJ1W0, Araip.TJ6SI, Araip.TLQ46, Araip.TQ31F, Araip.TS0VC, Araip.TS5D8, Araip.TSB8A, Araip.TT3Z4,
Araip.TWH1T, Araip.U32YB, Araip.U6D2Q, Araip.U92GW, Araip.U9BXK, Araip.UCH7T, Araip.UHM0G, Araip.UI7LD, Araip.UJR3L, Araip.UPW6L, Araip.UR9L3, Araip.UW3VD, Araip.UZ48U, Araip.V1FLU, Araip.V1KHR, Araip.V29R6, Araip.V40G1, Araip.V57W5, Araip.V59P2, Araip.V857B, Araip.V8EYC, Araip.V8NJN, Araip.VA04Z, Araip.VE967, Araip.VL7Z8,
Araip.VLL09, Araip.VPX46, Araip.VSW8G, Araip.VV0DQ, Araip.VY6LZ, Araip.W0DN8, Araip.W0KEM, Araip.W32UK, Araip.W43MJ, Araip.W7597, Araip.W7LWH, Araip.W9K1P, Araip.W9WM1, Araip.WA9TW, Araip.WGQ93, Araip.WIJ8E, Araip.WW4BP, Araip.WW4C8, Araip.X3S5Z, Araip.X62SY, Araip.X8CZT, Araip.XC3V5, Araip.XJX1I, Araip.XN9VC, Araip.XTB8K,
Araip.XWH99, Araip.XX9VH, Araip.XYK61, Araip.Y03WR, Araip.Y0FEW, Araip.Y22EX, Araip.Y2M0K, Araip.Y3MEG, Araip.Y8ZPE, Araip.Y9AN4, Araip.Y9RA8, Araip.YIH0B, Araip.YKA6D, Araip.YP1ST, Araip.YQR4C, Araip.Z32X2, Araip.Z3H4E, Araip.Z3NJW, Araip.Z57NG, Araip.Z71Y4, Araip.ZCG80, Araip.ZJ8ZP, Araip.ZM8I6, Araip.ZN0SC, Araip.ZT19F,
Araip.ZVU0C, Araip.ZZ7ZP
